L-alanine degradation via dehydrogenase pathway in Streptomyces roseochromogenus subsp. oscitans DS 12.976

Class: Amino-acid degradation. Proteins placed by automatic annotation (unreviewed entries).

Sub-pathway: NH(3) and pyruvate from L-alanine
Step 1 of 1: alanine dehydrogenase (EC 1.4.1.1). Genes: M878_35540 (V6JS41)
  L-alanine + NAD(+) + H2O = pyruvate + NH4(+) + NADH + H(+) [RHEA:18405]
